Pathway: Caprolactam degradation - Oleispira antarctica
KEGG pathway oai00930
Organism: Oleispira antarctica (Prokaryotes > Bacteria > other Gammaproteobacteria > Oleispira)
Derived from the reference map by orthology, which does not show that the pathway is active here.
Class: Metabolism > Xenobiotics biodegradation and metabolism

[Reactions]
* 5-Carboxy-2-pentenoyl-CoA => (3S)-3-Hydroxyadipyl-CoA. 5-Carboxy-2-pentenoyl-CoA + H2O <=> (3S)-3-Hydroxyadipyl-CoA (R06942, EC 4.2.1.17). Catalysed by 3-hydroxyacyl-CoA dehydrogenase / enoyl-CoA hydratase / 3-hydroxybutyryl-CoA epimerase: OLEAN_C32540; 3-hydroxyacyl-CoA dehydrogenase / enoyl-CoA hydratase / 3-hydroxybutyryl-CoA epimerase / enoyl-CoA isomerase: OLEAN_C14270.
* (3S)-3-Hydroxyadipyl-CoA => 3-Oxoadipyl-CoA. (3S)-3-Hydroxyadipyl-CoA + NAD+ <=> 3-Oxoadipyl-CoA + NADH + H+ (R06941, EC 1.1.1.35). Catalysed by 3-hydroxyacyl-CoA dehydrogenase / enoyl-CoA hydratase / 3-hydroxybutyryl-CoA epimerase: OLEAN_C32540; 3-hydroxyacyl-CoA dehydrogenase / enoyl-CoA hydratase / 3-hydroxybutyryl-CoA epimerase / enoyl-CoA isomerase: OLEAN_C14270.
* Cyclohexane => Cyclohexanol. Cyclohexane + Oxygen + NADH + H+ <=> Cyclohexanol + NAD+ + H2O (R06945, EC 1.14.15.3). Catalysed by alkane 1-monooxygenase: alkB2 (OLEAN_C23040).
